# Phenylalanine metabolism - Staphylococcus ureilyticus
KEGG pathway sury00360
Organism: Staphylococcus ureilyticus (Prokaryotes > Bacteria > Bacilli > Staphylococcus)
Derived from the reference map by orthology, which does not show that the pathway is active here.
Class: Metabolism > Amino acid metabolism

Reactions:
- Phenylpyruvate <=> L-Phenylalanine. L-Phenylalanine + 2-Oxoglutarate <=> Phenylpyruvate + L-Glutamate (R00694, EC 2.6.1.9). Catalysed by histidinol-phosphate aminotransferase: hisC (MUA21_02290), MUA21_10585.
- D-Phenylalanine <=> Phenylpyruvate. D-Phenylalanine + 2-Oxoglutarate <=> Phenylpyruvate + D-Glutamate (R01582, EC 2.6.1.21). Catalysed by D-alanine transaminase: dat (MUA21_07475).
